Organism: Kutzneria buriramensis. Proteins placed by automatic annotation (unreviewed entries).

Member: cytochrome-c oxidase (EC 7.1.1.9). Genes: BCF44_114249 (A0A3E0H5T2), BCF44_113238 (A0A3E0H7I4)
  4 Fe(II)-[cytochrome c] + O2 + 8 H(+)(in) = 4 Fe(III)-[cytochrome c] + 2 H2O + 4 H(+)(out) [RHEA:11436]

Pathway: oxidative phosphorylation (energy metabolism) in Kutzneria buriramensis.
